One subsystem of EMBL GEMs Cellulophaga algicola DSM 14237, a genome-scale metabolic model of Cellulophaga algicola DSM 14237: 3 reactions and 4 genes.
The model file names no subsystems; reactions are grouped by the subsystem or pathway that their identifiers have in BiGG, VMH, KEGG or MetaCyc, so a group may be only a fragment of its pathway.

reaction | equation | compartment | EC | gene rule | PMID
Pyruvate carboxylase | ATP + Bicarbonate + Pyruvate -> ADP + H+ + Oxaloacetate + Phosphate | cytosol | 6.4.1.1 | WP_041558115.1 | -
Pyruvate dehydrogenase (dihydrolipoamide dehydrogenase) reversible | NAD+ + Dihydrolipoamide -> H+ + NADH + Lipoamide | cytosol | 1.8.1.4 | WP_013551616.1 or WP_013552338.1 | -
Oxoglutarate dehydrogenase (lipoamide) | 2-Oxoglutarate + H+ + Lipoamide <-> CO2 + S Succinyldihydrolipoamide | cytosol | 1.2.4.2 | WP_013550798.1 | -

Subsystem: TCA cycle